Alloclostridium_intestinigallinarum_corn_gapFilled_adapted (ParkinsonLab/Chicken_microbiome): THRBIOSYN-GS
Organism: Candidatus Alloclostridium intestinigallinarum
4 reactions and 3 genes.

reaction | equation | compartment | EC | gene rule | PMID
rxn00337_c0: ATP:L-aspartate 4-phosphotransferase | ATP + L-Aspartate ⇌ ADP + 4-Phospho-L-aspartate | cytosol | 2.7.2.4 | - | -
rxn01643_c0: L-Aspartate-4-semialdehyde:NADP+ oxidoreductase (phosphorylating) | Phosphate + NADP + L-Aspartate4-semialdehyde ⇌ H+ + NADPH + 4-Phospho-L-aspartate | cytosol | 1.2.1.11 | k141_1393_12070_13077 or k141_583_2969_3976 | -
rxn01069_c0: O-phospho-L-homoserine phosphate-lyase (adding water;L-threonine-forming) | H2O + O-Phospho-L-homoserine ⇌ Phosphate + L-Threonine | cytosol | 4.2.3.1 | k141_1050_2400_934 | -
rxn03446_c0: O-Phospho-4-hydroxy-L-threonine phospho-lyase (adding water) | H2O + 4-(Phosphonooxy)-threonine ⇌ Phosphate + 4-Hydroxy-L-threonine | cytosol | 4.2.3.1 | k141_1050_2400_934 | -

Genes: k141_1050_2400_934, k141_1393_12070_13077, k141_583_2969_3976